D-ribose degradation in Lachnotalea glycerini

Class: Carbohydrate metabolism. Proteins placed by automatic annotation (unreviewed entries).

Sub-pathway: D-ribose 5-phosphate from beta-D-ribopyranose
Step 2 of 2: ribokinase (EC 2.7.1.15). Genes: rbsK (CG710_013495, A0A255I8W3), rbsK (CG710_014705, A0A371JCH9), rbsK (CG710_012700, A0A371JDS1), rbsK (CG710_001645, A0A371JKK8)
  D-ribose + ATP = D-ribose 5-phosphate + ADP + H(+) [RHEA:13697]
